Divinyl ether biosynthesis II (13-LOX)

Organism: Picea abies
Source: Plant Reactome R-PAB-1119566; GO: ether biosynthetic process (GO:1901503)

Inferred computationally, by protein orthology, from the curated rice pathway; names of forms and residue numbers follow that pathway's proteins.

Part of: Secondary metabolism

Steps:

(1) Lipoxygenase
Inputs: LINA + O2
Outputs: 13-HPOD
Location: cytosol
Where:
  LINA = linoleic acid
  13-HPOD = 13(S)-HPODE